Organism: Cohnella cholangitidis. Proteins placed by automatic annotation (unreviewed entries).

Sub-pathway: phenylpyruvate from prephenate
Step 1 of 1: prephenate dehydratase (EC 4.2.1.51). Genes: pheA (FPL14_23615, A0A7G5C3N9), pheA (FPL14_01460, A0A7G5C6J9)
  prephenate + H(+) = 3-phenylpyruvate + CO2 + H2O [RHEA:21648]

Pathway: L-phenylalanine biosynthesis (amino-acid biosynthesis) in Cohnella cholangitidis.
